(R)-pantothenate biosynthesis in Ciceribacter lividus

Class: Cofactor biosynthesis. Proteins placed by automatic annotation (unreviewed entries).

Sub-pathway: (R)-pantoate from 3-methyl-2-oxobutanoate
Step 1 of 2: 3-methyl-2-oxobutanoate hydroxymethyltransferase (EC 2.1.2.11). Genes: panB (DFR48_101399, A0A6I7HWF4)
  (6R)-5,10-methylene-5,6,7,8-tetrahydrofolate + 3-methyl-2-oxobutanoate + H2O = 2-dehydropantoate + (6S)-5,6,7,8-tetrahydrofolate [RHEA:11824]

Sub-pathway: (R)-pantothenate from (R)-pantoate and beta-alanine
Step 1 of 1: pantoate--beta-alanine ligase (AMP-forming) (EC 6.3.2.1). Genes: panC (DFR48_101400, A0A6I7HT30)
  (R)-pantoate + beta-alanine + ATP = (R)-pantothenate + AMP + diphosphate + H(+) [RHEA:10912]
